MapMan bin: Protein homeostasis > ubiquitin-proteasome system > 26S proteasome > 20S core particle
Species: Solanum tuberosum
Database: MapMan bin assignment (Mercator4 v7, UniTato)
Identifier: 19.2.5.1
Parent bin: Protein homeostasis > ubiquitin-proteasome system > 26S proteasome
Child terms with annotated genes: Protein homeostasis > ubiquitin-proteasome system > 26S proteasome > 20S core particle > assembly (8); 19 > 2 > 5 > 1 > 1 (13); Protein homeostasis > ubiquitin-proteasome system > 26S proteasome > 20S core particle > beta-type components (12)

Protein homeostasis > ubiquitin-proteasome system > 26S proteasome > 20S core particle > assembly (8):
Soltu.DM.01G048770, Soltu.DM.05G001980, Soltu.DM.02G032980, Soltu.DM.09G006540, Soltu.DM.06G014390, Soltu.DM.07G027880, Soltu.DM.02G029990, Soltu.DM.07G014930

19 > 2 > 5 > 1 > 1 (13):
Soltu.DM.01G051020, Soltu.DM.01G051030, Soltu.DM.02G013550, Soltu.DM.02G021520, Soltu.DM.04G035680, Soltu.DM.07G020810, Soltu.DM.08G006750, Soltu.DM.10G003760, Soltu.DM.10G019930, Soltu.DM.10G026260, Soltu.DM.10G030270, Soltu.DM.12G005320, Soltu.DM.12G026190

Protein homeostasis > ubiquitin-proteasome system > 26S proteasome > 20S core particle > beta-type components (12):
Soltu.DM.02G024750 Soltu.DM.03G009830 Soltu.DM.03G003910 Soltu.DM.05G026860 Soltu.DM.04G005940 Soltu.DM.09G024700 Soltu.DM.04G015040 Soltu.DM.05G010200 Soltu.DM.11G022530 Soltu.DM.03G009820 Soltu.DM.05G019160 Soltu.DM.07G006080
